Chromatin organisation > DNA methylation > RNA-directed DNA methylation (RdDM) pathway > ssRNA polymerase (RDR2)
Spirodela polyrhiza, MapMan bin assignment (PLAZA 5.0)

Identifier: 12.5.1.9
Parent bin: Chromatin organisation > DNA methylation > RNA-directed DNA methylation (RdDM) pathway

Genes assigned to this bin (1):
- Spipo1G0074900
